Enterobacter cloacae AR_0050
============================

Carbohydrate-active enzymes of this genome, by CAZy family (locus or protein name [GenBank protein]).
Taxonomy ID: 550
Lineage: cellular organisms; Bacteria; Pseudomonadati; Pseudomonadota; Gammaproteobacteria; Enterobacterales; Enterobacteriaceae; Enterobacter; complex; Enterobacter cloacae
Glycoside Hydrolases (GH) in 70 proteins; GlycosylTransferases (GT) in 41 proteins; Polysaccharide Lyases (PL) in 1 proteins; Carbohydrate Esterases (CE) in 5 proteins; Auxiliary Activitys (AA) in 1 proteins; Carbohydrate-Binding Modules (CBM) in 14 proteins

GH1
  AM429_11130 [ASB74419.1]
  AM429_04405 [ASB73187.1]
  AM429_20165 [ASB76095.1]
  AM429_21360 [ASB76313.1]
  AM429_22295 [ASB76485.1]
  AM429_21895 [ASB76412.1]
GH2
  AM429_09325 (LacZ) [ASB74093.1]
  AM429_00310 (LacZ) [ASB72445.1]
GH3
  AM429_13230 [ASB74812.1]
  AM429_18275 [ASB75748.1]
  AM429_12605 [ASB74693.1]
GH4
  AM429_04285 [ASB73166.1]
  AM429_20355 [ASB76132.1]
  AM429_13035 [ASB74775.1]
GH5
  AM429_06960 [ASB73655.1]
GH8
  AM429_03005 [ASB72942.1]
GH13
  AM429_22045 [ASB76442.1]
  AM429_03185 [ASB72966.1]
  AM429_15760 [ASB75288.1]
  AM429_06635 [ASB73597.1]
  AM429_14970 [ASB75135.1]
  AM429_17445 [ASB75592.1]
GH18
  AM429_12875 [ASB74746.1]
GH18+CBM5+CBM5
  AM429_11525 [ASB74495.1]
GH19
  AM429_19640 [ASB76004.1]
GH19+CBM73
  AM429_11535 [ASB74497.1]
GH20
  AM429_06655 [ASB73600.1]
GH23
  AM429_22675 [ASB76554.1]
  AM429_07430 [ASB73740.1]
  AM429_16615 [ASB75439.1]
  AM429_11530 [ASB74496.1]
  AM429_20495 [ASB76159.1]
GH23+CBM50+CBM50
  AM429_08430 [ASB73924.1]
GH24
  AM429_02935 (fragment) [ASB72930.1]
  AM429_18770 [ASB75838.1]
  AM429_08700 [ASB73971.1]
GH28
  AM429_14855 [ASB75115.1]
GH31
  AM429_11155 [ASB74424.1]
  AM429_12825 [ASB74736.1]
  AM429_04685 [ASB73240.1]
  AM429_03825 [ASB73084.1]
GH32
  AM429_15060 [ASB75152.1]
GH36
  AM429_01045 [ASB72580.1]
GH37
  AM429_02920 (TreF) [ASB72927.1]
  AM429_16595 (TreA) [ASB75435.1]
GH38
  AM429_06615 [ASB73593.1]
  AM429_10645 [ASB74333.1]
GH43
  AM429_07920 [ASB73834.1]
GH43+CBM91
  AM429_06730 [ASB73613.1]
GH65
  AM429_15725 [ASB75282.1]
GH73
  AM429_03175 [ASB72965.1]
  AM429_12465 (FlgJ) [ASB74667.1]
GH77
  AM429_02345 [ASB72817.1]
GH88
  AM429_00475 [ASB72474.1]
GH102
  AM429_21760 [ASB76389.1]
GH103
  AM429_21280 [ASB76297.1]
GH105
  AM429_17100 [ASB76666.1]
GH127
  AM429_03210 [ASB72971.1]
GH154
  AM429_00485 [ASB72476.1]
GH186
  AM429_12310 (MdoG) [ASB74637.1]
  AM429_14570 (MdoD) [ASB75062.1]
GHnc
  AM429_23910 [ASB76940.1]
  AM429_24290 [ASB76981.1]
  AM429_12555 [ASB74683.1]
GT2
  AM429_18020 [ASB75699.1]
  AM429_04810 [ASB73264.1]
  AM429_18000 [ASB75695.1]
  AM429_00080 [ASB72407.1]
  AM429_04800 [ASB73262.1]
  AM429_03015 (BcsA) [ASB72944.1]
  AM429_12315 [ASB74638.1]
  AM429_04840 [ASB73270.1]
  AM429_02650 [ASB72875.1]
  AM429_04885 [ASB73279.1]
  AM429_08685 [ASB73969.1]
GT4
  AM429_17895 [ASB75676.1]
  AM429_17975 [ASB75690.1]
  AM429_17900 [ASB76670.1]
  AM429_04820 [ASB73266.1]
  AM429_04880 [ASB73278.1]
  AM429_17945 [ASB75684.1]
  AM429_04815 [ASB73265.1]
GT5
  AM429_02390 [ASB72826.1]
GT9
  AM429_04825 [ASB73267.1]
  AM429_04850 [ASB73272.1]
  AM429_04855 [ASB73273.1]
GT17
  AM429_14015 [ASB74958.1]
GT19
  AM429_08280 [ASB73901.1]
GT20
  AM429_17220 [ASB75555.1]
GT26
  AM429_05005 [ASB73301.1]
GT28
  AM429_07820 [ASB73816.1]
GT30
  AM429_04805 [ASB73263.1]
GT35
  AM429_02385 [ASB72825.1]
  AM429_02350 [ASB72818.1]
GT51
  AM429_02240 [ASB72799.1]
  AM429_08125 [ASB73870.1]
  AM429_01360 [ASB72638.1]
  AM429_20340 [ASB76129.1]
GT56
  AM429_04995 [ASB73299.1]
GT119
  AM429_07815 [ASB73815.1]
  AM429_10270 [ASB74273.1]
GT120
  AM429_05000 [ASB73300.1]
GT121
  AM429_04835 [ASB73269.1]
GTnc
  AM429_18010 [ASB75697.1]
  AM429_19610 [ASB75998.1]
PL22
  AM429_21975 [ASB76428.1]
CE4+GH153
  AM429_00075 [ASB72406.1]
CE8
  AM429_10820 [ASB74363.1]
CE9
  AM429_01020 [ASB72575.1]
  AM429_10440 [ASB74297.1]
CE11
  AM429_07850 [ASB73822.1]
AA10+CBM73
  AM429_06660 [ASB73601.1]
CBM34+GH13
  AM429_08980 [ASB74027.1]
CBM48+GH13
  AM429_14965 [ASB75134.1]
  AM429_14975 [ASB75136.1]
  AM429_02400 [ASB72828.1]
CBM50
  AM429_22225 [ASB76472.1]
  AM429_21500 (NlpD) [ASB76340.1]
  AM429_16995 [ASB75512.1]
  AM429_00465 [ASB72472.1]
CBMnc+GH13
  AM429_02405 [ASB72829.1]